Organism: Davidia involucrata
Source: MapMan bin assignment (PLAZA 5.0)

Genes assigned to this bin (2):
- Dinv41918
- Dinv14126

MapMan bin: Protein translocation > nucleus > nucleocytoplasmic transport > cargo receptor activities > import karyopherin (IMB2)
Identifier: 23.5.1.2.3
Parent bin: Protein translocation > nucleus > nucleocytoplasmic transport > cargo receptor activities
